DTDP-L-rhamnose biosynthesis in Microbacterium pygmaeum

Class: Carbohydrate biosynthesis. Proteins placed by automatic annotation (unreviewed entries).

Other members. Genes: SAMN04489810_3166 (A0A1G8CTV8)
